A KEGG organism pathway
Organism: Microbulbifer bruguierae (Prokaryotes > Bacteria > other Gammaproteobacteria > Microbulbifer)
Derived from the reference map by orthology, which does not show that the pathway is active here.

Interactions and regulation (reference wiring, genes placed by orthology):
Key: -> activation, -| inhibition, => induced expression, =| repressed expression, --- binding, -+- dissociation, ..> indirect effect, -/- lost interaction, ... state change.
ptsP -> PVT68_06705 [ptsO] (phosphorylation)
PVT68_06705 [ptsO] -> ptsN (phosphorylation)
Nitrogen is linked to ptsN (relation type not given)

Genes:
ptsP (PVT68_14365): phosphoenolpyruvate--protein phosphotransferase [K08484; EC 2.7.3.9]
PVT68_06705: HPr family phosphocarrier protein [K08485]
ptsN (PVT68_06695): PTS IIA-like nitrogen regulatory protein PtsN [K02806; EC 2.7.1.-]

This pathway is Phosphotransferase system (PTS) - Microbulbifer bruguierae.
KEGG pathway mbrg02060
Class: Environmental Information Processing > Membrane transport
